Lipopolysaccharide biosynthesis in Adhaeribacter aerolatus

Class: Bacterial outer membrane biogenesis. Proteins placed by automatic annotation (unreviewed entries).

Member: 3-deoxy-8-phosphooctulonate synthase (EC 2.5.1.55). Genes: AAE02nite_45520 (A0A512B4J8)
  D-arabinose 5-phosphate + phosphoenolpyruvate + H2O = 3-deoxy-alpha-D-manno-2-octulosonate-8-phosphate + phosphate [RHEA:14053]
